One subsystem of AGORA2 Lactobacillus crispatus FB077 07, a genome-scale metabolic model of Lactobacillus crispatus FB077 07, version 2.01: 6 reactions and 6 genes.
Reactions are grouped by the subsystem they have in other AGORA2 strains.

reaction | equation | compartment | EC | gene rule | PMID
5-Hydroxy-L-Tryptophan Decarboxy-Lyase | 5-hydroxy-L-tryptophan + H+ -> CO2 + Serotonin | cytoplasm | 4.1.1.28 | HMPREF9249_RS10225 or WP_005723662.1 | -
5-Hydroxykynurenamine Decarboxy-Lyase | 5-hydroxykynurenine + H+ -> 5-Hydroxykynurenamine + CO2 | cytoplasm | 4.1.1.28 | WP_005723662.1 or HMPREF9249_RS10225 | -
Acetyl Coenzyme A C-Acetyltransferase | 2 Acetyl-CoA <-> Acetoacetyl-CoA + CoA | cytoplasm | 2.3.1.9 | HMPREF9249_RS06030 or WP_005728545.1 or HMPREF9249_RS06030 | -
5-(2-Formylethyl)-4,6-dihydroxypicolinate: NADP+ Oxidoreductase | 5-(beta-Formylethyl)-4,6-dihydroxypicolinate + H2O + NADP+ <-> 5-(beta-Carboxyethyl)-4,6-dihydroxypicolinate + 2 H+ + NADPH | cytoplasm | - | HMPREF9249_RS04805 or WP_005728103.1 | -
5-(2-Formylethyl)-4,6-dihydroxypicolinate: NAD+ Oxidoreductase | 5-(beta-Formylethyl)-4,6-dihydroxypicolinate + H2O + NAD+ <-> 5-(beta-Carboxyethyl)-4,6-dihydroxypicolinate + 2 H+ + NADH | cytoplasm | - | WP_005728103.1 or HMPREF9249_RS04805 | -
L-Tryptophan Decarboxy-Lyase | H+ + L-tryptophan -> CO2 + Tryptamine | cytoplasm | 4.1.1.28 | HMPREF9249_RS10225 or WP_005723662.1 | -

Genes: HMPREF9249_RS10225, WP_005723662.1, HMPREF9249_RS06030, WP_005728545.1, HMPREF9249_RS04805, WP_005728103.1

Subsystem: Tryptophan metabolism